Lipid metabolism > lipid trafficking > fatty acid export protein (FAX)
Marchantia polymorpha, MapMan bin assignment (PLAZA 5.0)

Identifier: 5.8.3
Parent bin: Lipid metabolism > lipid trafficking

Genes assigned to this bin (2):
- Mapoly0006s0095
- Mapoly0043s0001
